EMBL GEMs Porphyromonas catoniae ATCC 51270: Glutamate metabolism
Organism: Porphyromonas catoniae ATCC 51270
5 reactions and 4 genes.
The model file names no subsystems; reactions are grouped by the subsystem or pathway that their identifiers have in BiGG, VMH, KEGG or MetaCyc, so a group may be only a fragment of its pathway.

1. Glutaminase, EC 6.3.5.5
   L-Glutamine + H2O => L-Glutamate + Ammonium  (periplasm)
   Genes: WP_044167839.1

2. Glutamine synthetase, EC 6.3.1.2
   ATP + L-Glutamate + Ammonium => ADP + L-Glutamine + H+ + Phosphate  (cytosol)
   Genes: WP_044168976.1

3. Glutaminase, EC 6.3.5.5
   L-Glutamine + H2O => L-Glutamate + Ammonium  (cytosol)
   Genes: WP_081748379.1

4. Glutamate dehydrogenase  NAD, EC 1.4.1.4
   L-Glutamate + H2O + NAD+ => 2-Oxoglutarate + H+ + NADH + Ammonium  (cytosol)
   Genes: WP_044168840.1

5. Glutamate dehydrogenase (NADP), EC 1.4.1.4
   L-Glutamate + H2O + NADP+ <=> 2-Oxoglutarate + H+ + NADPH + Ammonium  (cytosol)
   Genes: WP_044168840.1

Genes: WP_044168976.1, WP_044168840.1, WP_081748379.1, WP_044167839.1